# Protein modification > phosphorylation > TKL protein kinase superfamily > receptor-like protein kinase (RLCK-IV)

Organism: Spirodela polyrhiza
Source: MapMan bin assignment (PLAZA 5.0)

Genes assigned to this bin (3):
- Spipo5G0033500
- Spipo6G0076400
- Spipo1G0022300

Identifier: 18.4.1.34
Parent bin: Protein modification > phosphorylation > TKL protein kinase superfamily
